Isopentenyl diphosphate biosynthesis via DXP pathway in Halospina denitrificans

Class: Isoprenoid biosynthesis. Proteins placed by automatic annotation (unreviewed entries).

Sub-pathway: isopentenyl diphosphate from 1-deoxy-D-xylulose 5-phosphate
Step 1 of 6: 1-deoxy-D-xylulose-5-phosphate reductoisomerase (EC 1.1.1.267). Genes: dxr (DES49_1005, A0A4R7JXK0)
  2-C-methyl-D-erythritol 4-phosphate + NADP(+) = 1-deoxy-D-xylulose 5-phosphate + NADPH + H(+) [RHEA:13717]
Step 2 of 6: 2-C-methyl-D-erythritol 4-phosphate cytidylyltransferase (EC 2.7.7.60). Genes: ispD (DES49_0912, A0A4R7JXB6)
  2-C-methyl-D-erythritol 4-phosphate + CTP + H(+) = 4-CDP-2-C-methyl-D-erythritol + diphosphate [RHEA:13429]
Step 3 of 6: 4-(cytidine 5'-diphospho)-2-C-methyl-D-erythritol kinase (EC 2.7.1.148). Genes: ispE (DES49_2428, A0A4R7JKE8)
  4-CDP-2-C-methyl-D-erythritol + ATP = 4-CDP-2-C-methyl-D-erythritol 2-phosphate + ADP + H(+) [RHEA:18437]
Step 4 of 6: 2-C-methyl-D-erythritol 2,4-cyclodiphosphate synthase (EC 4.6.1.12). Genes: ispF (DES49_0911, A0A4R7JXB8)
  4-CDP-2-C-methyl-D-erythritol 2-phosphate = 2-C-methyl-D-erythritol 2,4-cyclic diphosphate + CMP [RHEA:23864]
Step 5 of 6: (E)-4-hydroxy-3-methylbut-2-enyl-diphosphate synthase (flavodoxin) (EC 1.17.7.3). Genes: ispG (DES49_1731, A0A4R7JTK8)
  (2E)-4-hydroxy-3-methylbut-2-enyl diphosphate + oxidized [flavodoxin] + H2O + 2 H(+) = 2-C-methyl-D-erythritol 2,4-cyclic diphosphate + reduced [flavodoxin] [RHEA:43604]
Step 6 of 6: 4-hydroxy-3-methylbut-2-enyl diphosphate reductase (EC 1.17.7.4). Genes: ispH (DES49_3072, A0A4R7JH42)
  isopentenyl diphosphate + 2 oxidized [2Fe-2S]-[ferredoxin] + H2O = (2E)-4-hydroxy-3-methylbut-2-enyl diphosphate + 2 reduced [2Fe-2S]-[ferredoxin] + 2 H(+) [RHEA:24488]
  dimethylallyl diphosphate + 2 oxidized [2Fe-2S]-[ferredoxin] + H2O = (2E)-4-hydroxy-3-methylbut-2-enyl diphosphate + 2 reduced [2Fe-2S]-[ferredoxin] + 2 H(+) [RHEA:24825]
